Organism: Beta vulgaris subsp. vulgaris
Source: MapMan bin assignment (MapMan store resource 534)

Genes assigned to this bin (1):
- bv3_067820_pugm

MapMan bin: DNA damage response > homologous recombination repair (HR) > Smc5-Smc6 complex > NSE2-SMC5-SMC6 subcomplex > component SMC6
Identifier: 14.3.4.1.2
Parent bin: DNA damage response > homologous recombination repair (HR) > Smc5-Smc6 complex > NSE2-SMC5-SMC6 subcomplex
